Organism: Hordeum vulgare
Source: MapMan bin assignment (PLAZA 5.0)

Genes assigned to this bin (2):
- Horvu_MOREX_1H01G433500
- Horvu_MOREX_3H01G478700

MapMan bin: Cell wall organisation > lignin > monolignol biosynthesis > p-coumaroyl shikimate/quinate 3'-hydroxylase (C3'H)
Identifier: 21.6.1.2
Parent bin: Cell wall organisation > lignin > monolignol biosynthesis
